EMBL GEMs Ruegeria marina CGMCC 1 9108: genome-scale metabolic model of Ruegeria marina CGMCC 1 9108
Built automatically with CarveMe from the RefSeq genome (Machado et al. 2018, PMID 30192979).

The model has 1669 reactions, 1189 metabolites and 964 genes. Metabolites by compartment: cytosol 858, periplasm 186, extracellular space 145.
The model file names no subsystems; reactions are grouped by the subsystem or pathway that their identifiers have in BiGG, VMH, KEGG or MetaCyc, so a group may be only a fragment of its pathway.

Subsystems (reactions, genes):
- Exchange and demand reactions: 146, 0
- Cofactor and Prosthetic Group Biosynthesis: 132, 118
- Cell Envelope Biosynthesis: 117, 52
- Transport, Inner Membrane: 113, 95
- Glycerophospholipid metabolism: 108, 16
- Nucleotide Salvage Pathway: 95, 58
- Alternate Carbon Metabolism: 89, 89
- Transport, Outer Membrane Porin: 67, 4
- Membrane Lipid Metabolism: 57, 41
- Transport: 53, 62
- Arginine and proline metabolism: 38, 40
- Inorganic Ion Transport and Metabolism: 30, 28
- Murein Recycling: 29, 18
- Transport, extracellular: 27, 14
- PHAs Metabolism: 24, 3
- Transport, Outer Membrane: 22, 5
- Tyrosine, Tryptophan, and Phenylalanine Metabolism: 20, 28
- Purine and Pyrimidine Biosynthesis: 19, 22
- Glycolysis / Gluconeogenesis: 19, 21
- Valine, leucine, and isoleucine metabolism: 18, 23
- Methionine Metabolism: 18, 12
- Reactions with no subsystem: 18, 15
- Lysine metabolism: 17, 12
- Histidine metabolism: 17, 20
- Lipopolysaccharide Biosynthesis / Recycling: 15, 9
- Aromatic Compounds Degradation, B Ketoadipate pathway: 14, 19
- Threonine and Lysine Metabolism: 14, 16
- Pentose phosphate pathway: 13, 14
- Folate Metabolism: 13, 14
- Pyruvate metabolism: 12, 15
- Amino acids and related molecules: 12, 9
- Oxidative Phosphorylation: 12, 18
- Citric Acid Cycle: 11, 13
- Cysteine Metabolism: 11, 17
- Murein Biosynthesis: 11, 10
- Nitrogen metabolism: 10, 15
- Glycine and Serine Metabolism: 10, 13
- Membrane Metabolism: 10, 1
- 4 hydroxyphenylacetate catabolism: 8, 8
- Tyrosine metabolism: 6, 6
- Nucleotides and nucleic acids: 6, 6
- Lipids: 6, 4
- Carbohydrates and related molecules: 6, 3
- Fatty acid synthesis: 6, 5
- Anaplerotic Reactions: 6, 8
- Aromatic Compound degradation: 5, 5
- Butanoate metabolism: 5, 3
- Alanine and Aspartate Metabolism: 5, 11
- Methylglyoxal Metabolism: 5, 5
- Polyprenyl Metabolism: 5, 2
- Fatty acid activation: 5, 7
- Central Metabolism: 5, 7
- Glutamate metabolism: 5, 8
- NAD Metabolism: 5, 5
- Vitamins and Cofactor Biosynthesis: 4, 4
- Nucleotides: 4, 3
- Amino Acid Metabolism: 4, 5
- Glucan Metabolism: 4, 1
- Glycine, serine, alanine, and threonine metabolism: 4, 4
- Fatty Acid Degradation: 3, 7
- Riboflavin metabolism: 3, 3
- TCA cycle: 3, 5
- Pyrimidine catabolism: 3, 3
- Valine, leucine and isoleucine degradation: 3, 2
- Energy Metabolism: 3, 2
- Propanoate metabolism: 2, 4
- Nucleotide Metabolism: 2, 3
- Glycerolipid metabolism: 2, 3
- 1 2 Propanediol Catabolism: 2, 2
- Redox Metabolism: 2, 3
- Sulfur metabolism: 2, 2
- Glycine, serine and threonine metabolism: 2, 2
- Alternate Carbon and Nitrogen source, Amines and Polyamines Metabolism: 2, 3
- Aromatic Compounds Degradation, Toluene Pathway: 2, 2
- Other Amino Acid Metabolism: 2, 5
- Secondary transporters: 2, 0
- Folate biosynthesis: 2, 1
- Phosphate and sulfur: 2, 0
- Galactose metabolism: 2, 0
- Glyoxylate and dicarboxylate metabolism: 2, 5
- Glyoxylate Metabolism: 2, 5
- Glutathione metabolism: 2, 3
- Channel-type facilitator: 2, 6
- Fructose and mannose metabolism: 2, 3
- Biomass and maintenance functions: 2, 2
- Gluconeogenesis: 2, 4
- Respiration: 2, 1
- Benzoate degradation: 1, 2
- Urea cycle and metabolism of amino groups: 1, 1
- Carbohydrate Metabolism: 1, 0
- Thiamine metabolism: 1, 0
- Purine metabolism (De novo): 1, 2
- Stickland Reaction: 1, 1
- Ubiquinone Biosynthesis: 1, 1
- Phenylacetyl-CoA pathway: 1, 3
- Cellulose Metabolism: 1, 1
- Fatty Acid Metabolism: 1, 0
- Methane metabolism: 1, 3
- Wood Ljungadhl Pathway: 1, 1
- Membrane bioenergetics: 1, 1
- Photosynthesis: 1, 0
- Glycolysis: 1, 2
- Putative Transporters: 1, 0
- One carbon pool by folate: 1, 3
- Calvin cycle/Pentose phosphate pathway: 1, 1
- Purine metabolism: 1, 1
- Terpenoid backbone biosynthesis: 1, 2
- Fatty acid elongation: 1, 2
- Inositol phosphate metabolism: 1, 2
- Inositol Metabolism: 1, 1
- Other: 1, 0
- Phenylalanine metabolism: 1, 6
- Vitamin B6 metabolism: 1, 1
- Pyridoxine Metabolism: 1, 1
- PEP-dependent transporter: 1, 0
- Alanine, aspartate and glutamate metabolism: 1, 2
- Oxidoreduction of electron transfer metabolites: 1, 1
- SUCC transport: 1, 1
- Cofactor and Prosthetic Group Metabolism: 1, 3
- ATP-driven transport: 1, 9
- Pyrimidine metabolism: 1, 1
- Tryptophan metabolism: 1, 5
- UREA CYCLE: 1, 7
- Transport, ABC system: 1, 5

Biomass reaction Biomass reaction: 0.000215957 10-Formyltetrahydrofolate + 0.497466 L-Alanine + 0.000215957 S-Adenosyl-L-methionine + 0.286451 L-Arginine + 0.233442 L-Asparagine + 0.233442 L-Aspartate + 52.4155 ATP + 0.00504062 Calcium + 0.00504062 Chloride + 0.000557809 Coenzyme A + 9.68419e-05 Co2+ + 0.129292 CTP + 0.000686609 Cu2+ + 0.0886878 L-Cysteine + 0.0253397 DATP + 0.0261638 DCTP + 0.0261638 DGTP + 0.0253397 DTTP + 0.000215957 Flavin adenine dinucleotide oxidized + 0.00650293 Fe2+ + 0.00756142 Fe3+ + 0.254849 L-Glutamine + 0.254849 L-Glutamate + 0.59329 Glycine + 0.208303 GTP + 47.0666 H2O + 0.0917461 L-Histidine + 0.281354 L-Isoleucine + 0.189029 Potassium + 0.436303 L-Leucine + 0.332324 L-Lysine + 0.148832 L-Methionine + 0.00840103 Magnesium + 0.000215957 5,10-Methylenetetrahydrofolate + 0.000669178 Mn2+ + 9.68419e-05 Menaquinol 8 + 0.00177318 Nicotinamide adenine dinucleotide + 0.000432883 Nicotinamide adenine dinucleotide phosphate + 0.179414 L-Phenylalanine + 0.214074 L-Proline + 0.000215957 Pyridoxal 5'-phosphate + 0.000215957 Riboflavin + 0.208977 L-Serine + 0.004201 Sulfate + 0.000215957 5,6,7,8-Tetrahydrofolate + 0.000215957 Thiamine diphosphate + 0.245675 L-Threonine + 0.0550478 L-Tryptophan + 0.133541 L-Tyrosine + 0.0968419 Undecaprenyl-diphospho-N-acetylmuramoyl-(N-acetylglucosamine)-L-ala-D-glu-meso-2,6-diaminopimeloyl-D-ala-D-ala + 0.139553 UTP + 0.409798 L-Valine + 0.000330231 Zinc => 52.2462 ADP + 52.2462 H+ + 52.242 Phosphate + 0.749462 Diphosphate